# RNA processing > organelle machinery > RNA modification > rRNA methylation

Organism: Aquilegia oxysepala
Source: MapMan bin assignment (PLAZA 5.0)

RNA processing > organelle machinery > RNA modification > rRNA methylation > rRNA methyltransferase (CMAL) (1):
Aqoxy7G02535

Identifier: 16.11.3.2
Parent bin: RNA processing > organelle machinery > RNA modification
Child terms with annotated genes: RNA processing > organelle machinery > RNA modification > rRNA methylation > rRNA methyltransferase (CMAL) (1)
